Ascorbate and aldarate metabolism - Mycolicibacterium monacense
KEGG pathway mmon00053
Organism: Mycolicibacterium monacense (Prokaryotes > Bacteria > Actinomycetota > Mycolicibacterium)
Derived from the reference map by orthology, which does not show that the pathway is active here.
Class: Metabolism > Carbohydrate metabolism

UDP-GlcA/GalA biosynthesis, UDP-Glc => UDP-GlcA => UDP-GalA (module M00999, complete in this genome):
(1) UDP-glucose => UDP-glucuronate. UDP-glucose + H2O + 2 NAD+ <=> UDP-glucuronate + 2 NADH + 2 H+ (R00286, EC 1.1.1.22). Catalysed by UDPglucose 6-dehydrogenase: EWR22_05005, EWR22_16440.
(2) UDP-glucuronate <=> UDP-D-galacturonate (R01385, EC 5.1.3.6). Catalysed by UDP-glucuronate 4-epimerase: EWR22_19225.

Further reactions:
D-Glucuronolactone <=> D-Glucarate. D-Glucuronolactone + NAD+ + 2 H2O <=> D-Glucarate + NADH + H+ (R02957, EC 1.2.1.3). Catalysed by aldehyde dehydrogenase (NAD+): EWR22_00550, EWR22_01185, EWR22_01640, EWR22_09045, EWR22_10200, EWR22_18970, EWR22_20750, EWR22_21270, EWR22_23830, EWR22_24780.
2,5-Dioxopentanoate <=> 2-Oxoglutarate. 2,5-Dioxopentanoate + NADP+ + H2O <=> 2-Oxoglutarate + NADPH + H+ (R00264, EC 1.2.1.26, 1.2.1.3). Catalysed by aldehyde dehydrogenase (NAD+): EWR22_00550, EWR22_01185, EWR22_01640, EWR22_09045, EWR22_10200, EWR22_18970, EWR22_20750, EWR22_21270, EWR22_23830, EWR22_24780; 2,5-dioxopentanoate dehydrogenase: EWR22_25845.

Compounds on the reference map, across all species:
Pyruvate; 2-Oxoglutarate; UDP-glucose; Ascorbate; GDP-mannose; myo-Inositol; UDP-glucuronate; D-Glucuronate; D-Arabinose; D-Xylulose 5-phosphate; L-Arabinose; D-Galacturonate; 2,5-Dioxopentanoate; L-Arabinonate; D-Tagaturonate; UDP-D-galacturonate; 3-Dehydro-L-gulonate; D-Arabinono-1,4-lactone; 5-Dehydro-4-deoxy-D-glucarate; 2-Dehydro-3-deoxy-L-arabinonate; L-Gulonate; D-Glucarate; D-Arabinonate; D-Galactarate; L-Gulono-1,4-lactone; Monodehydroascorbate; L-Ribulose 5-phosphate; L-Arabinono-1,4-lactone; L-Galactono-1,4-lactone; 2-Hydroxy-3-oxopropanoate; Threonate; L-Galactose; GDP-L-galactose; D-Glucuronolactone; beta-D-Glucuronoside; 3-Dehydro-L-threonate; L-xylo-Hexulonolactone; L-Xylulose 5-phosphate; 2-Dehydro-3-deoxy-D-xylonate; 2-Dehydro-3-deoxy-D-glucarate; 1-Phospho-alpha-D-galacturonate; (4R,5S)-4,5,6-Trihydroxy-2,3-dioxohexanoate; D-Glucuronate 1-phosphate; L-Xylonate; L-Lyxonate; Dehydroascorbate; Dehydro-D-arabinono-1,4-lactone; 3-Dehydro-L-gulonate 6-phosphate; L-Gulose; L-Gulose 1-phosphate; GDP-L-gulose; beta-L-Galactose 1-phosphate; L-Galactonate; L-Ascorbate 6-phosphate; D-Galactaro-1,5-lactone; D-Galactaro-1,4-lactone; L-Galactono-1,5-lactone

Modules complete in this genome:
UDP-GlcA/GalA biosynthesis, UDP-Glc => UDP-GlcA => UDP-GalA (M00999)

Related pathways:
Citrate cycle (TCA cycle); Pentose and glucuronate interconversions; Fructose and mannose metabolism; Amino sugar and nucleotide sugar metabolism; Glyoxylate and dicarboxylate metabolism
